Organism: Nocardioides scoriae. Proteins placed by automatic annotation (unreviewed entries).

Sub-pathway: betaine aldehyde from choline (cytochrome c reductase route)
Step 1 of 1: choline dehydrogenase (EC 1.1.99.1). Genes: SAMN04488570_2579 (A0A1H1UP74)
  choline + A = betaine aldehyde + AH2 [RHEA:17433]

Pathway: betaine biosynthesis via choline pathway (amine and polyamine biosynthesis) in Nocardioides scoriae.
